indole-3-acetate inactivation IX in Roseitalea porphyridii
Subsystem of Roseitalea-porphyridii (paromita98/RECONSTRUCTION-OF-GENOME-SCALE-METABOLIC-MODEL), a genome-scale metabolic model of Roseitalea porphyridii. It holds 3 reactions and 2 genes.

- L-Inositol + Indole-3-acetyl-beta-1-D-glucoside ⇌ D-Glucose + Indole-3-acetyl-myo-inositol in the cytosol. Indole-3-acetyl-beta-1-D-glucoside:myo-inositol indoleacetyltransferase (EC 2.3.1.72), encoded by NZ_CP036532_1_2259235_2259915 and NZ_CP036532_1_2259998_2260591.
- L-Inositol + Indole-3-acetyl-beta-1-D-glucose ⇌ beta-D-Glucose + Indole-3-acetyl-myo-inositol in the cytosol. Indole-3-acetyl-beta-1-D-glucoside:myo-inositol indoleacetyltransferase (EC 2.3.1.72), encoded by NZ_CP036532_1_2259235_2259915 and NZ_CP036532_1_2259998_2260591.
- L-Inositol + Indole-3-acetyl-beta-1-D-glucose ⇌ Indole-3-acetyl-myo-inositol + ALPHA-D-GLUCOSE in the cytosol. Indole-3-acetyl-beta-1-D-glucoside:myo-inositol indoleacetyltransferase (EC 2.3.1.72), encoded by NZ_CP036532_1_2259235_2259915 and NZ_CP036532_1_2259998_2260591.